# RNA biosynthesis > transcriptional regulation > transcriptional repression > transcriptional repressor (TIE/SPL)

Organism: Manihot esculenta
Source: MapMan bin assignment (MapMan store resource 540)

Genes assigned to this bin (6):
- LOC110603988 (uncharacterized LOC110603988)
- LOC110604161 (protein SPEAR3)
- LOC110612364 (protein SPEAR3)
- manes.03g103600
- manes.15g081400
- manes.17g052800

Identifier: 15.5.51.4
Parent bin: RNA biosynthesis > transcriptional regulation > transcriptional repression
